# Vang11g02770 targets

Organism: Vigna angularis
Source: PlantRegMap
Method: promoter scan with the factor's binding motif, no further support

Genes with the motif in their promoter (297):
Vang0970s00010, Vang03g12320, Vang09g06110, Vang04g07870, Vang0045ss01290, Vang03g12960, Vang0026ss00090, Vang0172s00100, Vang0039ss00800, Vang06g11080, Vang03g00560, Vang11g15860, Vang11g10140, Vang01g11540, Vang0026ss00180, Vang04g02330, Vang03g17800, Vang08g01040, Vang0004ss00220, Vang06g13840, Vang08g04810, Vang11g10390, Vang0441s00050, Vang0010ss01220, Vang01g05080,
Vang08g03540, Vang02g13000, Vang0537s00120, Vang01g18630, Vang0010ss01930, Vang0109s00150, Vang02g03220, Vang0022ss04610, Vang01g03190, Vang0453s00030, Vang06g07970, Vang07g00960, Vang11g02910, Vang11g13680, Vang02g15080, Vang06g16430, Vang04g16440, Vang0747s00010, Vang06g21340, Vang07g00620, Vang06g02300, Vang03g09690, Vang0523s00040, Vang06g09230, Vang11g13960,
Vang0022ss01590, Vang02g13330, Vang01g11940, Vang06g03940, Vang06g22100, Vang04g10190, Vang03g03420, Vang0013ss00770, Vang0424s00010, Vang09g04030, Vang06g15000, Vang10g00740, Vang04g01600, Vang0156s00040, Vang09g06440, Vang04g02430, Vang03g14320, Vang04g06490, Vang0110s00040, Vang04g01190, Vang0889s00020, Vang0017s00820, Vang0173s00120, Vang0197s00110, Vang06g06360,
Vang0204s00080, Vang03g11860, Vang10g03150, Vang07g05370, Vang0070s00700, Vang07g06210, Vang06g13360, Vang0346s00140, Vang01g07100, Vang0013ss00670, Vang0069ss02050, Vang09g08320, Vang0599s00020, Vang01g00240, Vang0057s00380, Vang0407s00060, Vang0045ss00670, Vang06g09680, Vang06g23270, Vang01g03130, Vang05g07850, Vang01g16820, Vang02g14380, Vang06g08410, Vang10g00090,
Vang0693s00040, Vang02g06680, Vang0033ss00890, Vang11g16730, Vang02g02940, Vang10g05970, Vang02g01440, Vang0041ss00700, Vang0032ss01390, Vang0064ss00200, Vang02g00750, Vang0424s00050, Vang03g08420, Vang01g03450, Vang07g08080, Vang06g25050, Vang04g12290, Vang02g10370, Vang02g13480, Vang06g18750, Vang0304s00080, Vang02g05270, Vang0159s00570, Vang0010ss02560, Vang11g17990,
Vang11g13740, Vang06g22880, Vang07g05640, Vang0069ss00990, Vang10g00440, Vang01g18900, Vang06g08990, Vang11g06520, Vang06g23550, Vang04g03850, Vang0380s00170, Vang09g06770, Vang10g01000, Vang03g00230, Vang0057ss01310, Vang06g25240, Vang0268s00020, Vang06g04950, Vang0653s00010, Vang06g25330, Vang01g15410, Vang02g12140, Vang0017s00830, Vang05g01030, Vang09g01080,
Vang09g02500, Vang10g01790, Vang11g15160, Vang03g00020, Vang08g00070, Vang06g01550, Vang0071ss00700, Vang11g08970, Vang03g13930, Vang0058ss00610, Vang08g00960, Vang0022ss02580, Vang09g02180, Vang0005s01580, Vang06g09140, Vang03g00200, Vang0039ss00860, Vang01g02040, Vang0017s01170, Vang03g00280, Vang07g06300, Vang0087s00020, Vang0070s00240, Vang0057ss00680, Vang0017s01010,
Vang03g17860, Vang06g07300, Vang07g04450, Vang11g14600, Vang0110s00170, Vang03g06800, Vang01g11780, Vang03g03780, Vang0156s00140, Vang11g02450, Vang01g04120, Vang02g07110, Vang0016ss00220, Vang03g01460, Vang0156s00220, Vang01g06400, Vang03g08300, Vang0333s00180, Vang04g02740, Vang05g00660, Vang0114s00190, Vang07g05480, Vang08g03430, Vang02g02230, Vang06g21220,
Vang10g02230, Vang06g03070, Vang0121s00740, Vang0236s00010, Vang0005s01400, Vang03g12860, Vang06g06990, Vang09g03440, Vang0184s00310, Vang0032ss00190, Vang0172s00050, Vang0002ss02270, Vang0578s00120, Vang0022ss04170, Vang07g05060, Vang0022ss02750, Vang11g03450, Vang06g00390, Vang0394s00210, Vang0372s00080, Vang01g12300, Vang11g14290, Vang0063ss00920, Vang11g08050, Vang0483s00120,
Vang11g09380, Vang02g02660, Vang02g13750, Vang04g16250, Vang0236s00080, Vang0032ss02550, Vang03g05830, Vang08g04990, Vang0017s00020, Vang0172s00250, Vang11g11650, Vang0200s00330, Vang01g08180, Vang07g03560, Vang06g12530, Vang09g05660, Vang01g01120, Vang0057s00550, Vang0189s00220, Vang0156s00470, Vang06g24250, Vang08g01940, Vang11g17380, Vang09g01870, Vang0010ss01350,
Vang01g01660, Vang11g12270, Vang0063ss00490, Vang07g07560, Vang01g03350, Vang01g10000, Vang0819s00050, Vang04g10920, Vang01g09330, Vang1026s00010, Vang06g03060, Vang0145s00690, Vang04g02020, Vang03g15600, Vang08g04100, Vang0022ss03180, Vang0221s00210, Vang0659s00040, Vang06g09960, Vang05g05770, Vang02g05170, Vang07g01980, Vang0076s00090, Vang09g03650, Vang01g02980,
Vang0273s00300, Vang11g18050, Vang02g07720, Vang0538s00060, Vang07g02890, Vang0159s00440, Vang0184s00270, Vang06g25110, Vang06g17440, Vang06g04020, Vang0114s00400, Vang06g12320, Vang0013ss00200, Vang0112s00360, Vang10g01060, Vang0706s00040, Vang06g03230, Vang0998s00030, Vang01g01930, Vang06g14430, Vang06g01540, Vang11g03480
